# Protein translocation > nucleus > nucleocytoplasmic transport > nuclear pore complex (NPC) > inner ring > scaffold nucleoporin (NUP205)

Organism: Arabidopsis thaliana
Source: MapMan bin assignment (PLAZA 5.0)

Genes assigned to this bin (1):
- EMB3142 (nuclear pore complex protein (DUF3414))

Identifier: 23.5.1.1.2.1
Parent bin: Protein translocation > nucleus > nucleocytoplasmic transport > nuclear pore complex (NPC) > inner ring
